Photosynthesis > photophosphorylation > photosystem I > PS-I complex > apoprotein component PsaA
Panicum hallii, MapMan bin assignment (PLAZA 5.0)

Identifier: 1.1.4.2.1
Parent bin: Photosynthesis > photophosphorylation > photosystem I > PS-I complex

Genes assigned to this bin (1):
- Pahal.9G362650
